Organism: Ruegeria faecimaris. Proteins placed by automatic annotation (unreviewed entries).

Sub-pathway: isocitrate from oxaloacetate
Step 1 of 2: citrate synthase (unknown stereospecificity) (EC 2.3.3.16); citrate (Si)-synthase (EC 2.3.3.1). Genes: SAMN06265380_101456 (A0A521B138)
  oxaloacetate + acetyl-CoA + H2O = citrate + CoA + H(+) [RHEA:16845]
Step 2 of 2: aconitate hydratase (EC 4.2.1.3); 2-methylisocitrate dehydratase (EC 4.2.1.99). Genes: SAMN06265380_101181 (A0A521AK93)
  citrate = D-threo-isocitrate [RHEA:10336]
  (2S,3R)-3-hydroxybutane-1,2,3-tricarboxylate = 2-methyl-cis-aconitate + H2O [RHEA:17941]

Sub-pathway: succinate from succinyl-CoA (ligase route)
Step 1 of 1: succinate--CoA ligase (ADP-forming) (EC 6.2.1.5); succinate--CoA ligase (GDP-forming) (EC 6.2.1.4). Genes: sucD (SAMN06265380_1024, A0A521BYT7), sucD (SAMN06265380_102158, A0A521C602)
  succinate + ATP + CoA = succinyl-CoA + ADP + phosphate [RHEA:17661]
  GTP + succinate + CoA = succinyl-CoA + GDP + phosphate [RHEA:22120]
Step 1 of 1: succinate--CoA ligase (ADP-forming) (EC 6.2.1.5); succinate--CoA ligase (GDP-forming) (EC 6.2.1.4); malate--CoA ligase (EC 6.2.1.9). Genes: sucC (SAMN06265380_1025, A0A521BZ73), sucC (SAMN06265380_102160, A0A521C5V8)
  succinate + ATP + CoA = succinyl-CoA + ADP + phosphate [RHEA:17661]
  GTP + succinate + CoA = succinyl-CoA + GDP + phosphate [RHEA:22120]
  (S)-malate + ATP + CoA = (S)-malyl-CoA + ADP + phosphate [RHEA:26193]

Sub-pathway: fumarate from succinate (eukaryal route)
Step 1 of 1: succinate dehydrogenase (EC 1.3.5.1). Genes: SAMN06265380_102175 (A0A521C658), SAMN06265380_102172 (A0A521C889)
  a quinone + succinate = fumarate + a quinol [RHEA:40523]

Sub-pathway: (S)-malate from fumarate
Step 1 of 1: fumarate hydratase (EC 4.2.1.2). Genes: fumC (SAMN06265380_101645, A0A521B7Q0)
  (S)-malate = fumarate + H2O [RHEA:12460]

Pathway: tricarboxylic acid cycle (carbohydrate metabolism) in Ruegeria faecimaris.
